Peptidoglycan biosynthesis in Franconibacter helveticus
Subsystem of 357240.5 (emmamglass/ProbioticsAndWomensHealth), a genome-scale metabolic model of Franconibacter helveticus. It holds 6 reactions and 12 genes.
The model file names no subsystems; reactions are grouped by the subsystem or pathway that their identifiers have in BiGG, VMH, KEGG or MetaCyc, so a group may be only a fragment of its pathway.
Gene identifiers with a prefix, such as cem:LH23_21005, appear to be sequence matches in KEGG and can belong to other species.

reaction | equation | compartment | EC | gene rule | PMID
rxn03901_c: Undecaprenyl-diphosphate phosphohydrolase | Bactoprenyl diphosphate + H2O => Phosphate + 2 H+ + Undecaprenylphosphate | cytosol | 3.6.1.27 | cem:LH23_21005 or csj:CSK29544_01623 or lax:APT61_15435 or psed:DM292_00360 or tmai:FVE67_06405 | -
rxn03903_c: Udpmurac(Oyl-L-Ala-D-Gamma-Glu-L-Lys-D-Ala-D-Ala):Undecaprenyl-Phosphate Phospho-N-Acetylmuramoyl-Pentapeptide-Transferase | UDPMurAc(oyl-L-Ala-D-gamma-Glu-L-Lys-D-Ala-D-Ala) + Undecaprenylphosphate <=> MurAc(oyl-L-Ala-D-gamma-Glu-L-Lys-D-Ala-D-Ala)-diphospho- undecaprenol + UMP | cytosol | 2.7.8.13 | cui:AFK65_03575 | -
rxn03904_c: Udp-N-Acetylmuramoyl-L-Alanyl-Gamma-D-Glutamyl-Meso-2,6-Diaminopimeloyl-D-Alanyl-D-Alanine:Undecaprenyl-Phosphate Phospho-N-Acetylmuramoyl-Pentapeptide-Transferase | Undecaprenylphosphate + UDP-N-acetylmuramoyl-L-alanyl-D-glutamyl-6-carboxy-L-lysyl-D-alanyl- D-alanine <=> Undecaprenyl-diphospho-N-acetylmuramoyl-L-alanyl-D-glutamyl-meso-2-6-diaminopimeloyl-D-alanyl-D-alanine + UMP | cytosol | 2.7.8.13 | cui:AFK65_03575 | -
rxn03408_c: Udp-N-Acetyl-D-Glucosamine:Undecaprenyl-Diphospho-N-Acetylmuramoyl-L-Alanyl-Gamma-D-Glutamyl-Meso-2,6-Diaminopimeloyl-D-Alanyl-D-Alanine 4-Beta-N-Acetylglucosaminlytransferase | Undecaprenyl-diphospho-N-acetylmuramoyl-L-alanyl-D-glutamyl-meso-2-6-diaminopimeloyl-D-alanyl-D-alanine + UDP-N-acetylglucosamine <=> Undecaprenyl-diphospho-N-acetylmuramoyl--N-acetylglucosamine-L-ala-D-glu-meso-2-6-diaminopimeloyl-D-ala-D-ala + UDP | cytosol | 2.4.1.227 | esa:ESA_03248 or lxy:O159_16300 | -
rxn03933_c: Udp-N-Acetyl-D-Glucosamine:N-Acetyl-Alpha-D-Muramyl(Oyl-L-Ala-Gamma-D-Glu-L-Lys-D-Ala-D-Ala)-Diphosphoundecaprenol 4-Beta-N-Acetylglucosaminlytransferase | UDP-N-acetylglucosamine + MurAc(oyl-L-Ala-D-gamma-Glu-L-Lys-D-Ala-D-Ala)-diphospho- undecaprenol <=> Undecaprenyl-diphospho-N-acetylmuramoyl-(N-acetylglucosamine)-L-alanyl-gamma-D-glutamyl-L-lysyl-D-alanyl-D-alanine + UDP | cytosol | 2.4.1.227 | esa:ESA_03248 or lxy:O159_16300 | -
rxn03140_c: Udp-N-Acetylmuramoyl-L-Alanyl-D-Glutamyl-L-Lysine:Alanyl-D-Alanine Ligase (Adp-Forming) | UDP-N-acetylmuramoyl-L-alanyl-D-glutamyl-L-lysine + ATP + Ala-Ala <=> UDP-N-acetylmuramoyl-L-alanyl-D-glutamyl-L-lysyl-D-alanyl-D-alanine + ADP + Phosphate + H+ | cytosol | 6.3.2.10 | net:Neut_0908 or hmo:HM1_1592 or halk:CUU95_12670 or cmw:AFK63_15010 | -

Genes: cem:LH23_21005, csj:CSK29544_01623, lax:APT61_15435, psed:DM292_00360, tmai:FVE67_06405, net:Neut_0908, hmo:HM1_1592, halk:CUU95_12670, cmw:AFK63_15010, cui:AFK65_03575, esa:ESA_03248, lxy:O159_16300